Protein glycosylation in Sulfobacillus thermosulfidooxidans DSM 9293

Class: Protein modification. Proteins placed by automatic annotation (unreviewed entries).

Other members. Genes: SAMN00768000_3274 (A0A1W1WLU4)
